EMBL GEMs Treponema pallidum subsp pallidum str Sea 81 4: Alanine and Aspartate Metabolism
Organism: Treponema pallidum subsp pallidum str Sea 81 4
3 reactions and 3 genes.
The model file names no subsystems; reactions are grouped by the subsystem or pathway that their identifiers have in BiGG, VMH, KEGG or MetaCyc, so a group may be only a fragment of its pathway.

- L-Alanine <=> D-Alanine in the cytosol. Alanine racemase (EC 5.1.1.1), encoded by WP_012460586.1.
- L-Aspartate + ATP + Ammonium => AMP + L-Asparagine + H+ + Diphosphate in the cytosol. Asparagine synthetase (EC 6.3.1.1), encoded by WP_010882003.1.
- 2-Oxoglutarate + L-Aspartate <=> L-Glutamate + Oxaloacetate in the cytosol. Aspartate transaminase (EC 2.6.1.1), encoded by WP_014342329.1.